Pentose phosphate pathway - Streptomyces huangiella
KEGG pathway shug00030
Organism: Streptomyces huangiella (Prokaryotes > Bacteria > Actinomycetota > Streptomyces)
Genes are placed on KEGG's reference pathway by orthology. The organism may not use every step.
Only part of this genome's gene assignments is listed here.
Class: Metabolism > Carbohydrate metabolism

[Pentose phosphate pathway, oxidative phase, glucose-6P => ribulose-5P (module M00006, complete in this genome)]
1. beta-D-Glucose 6-phosphate => D-Glucono-1,5-lactone 6-phosphate. beta-D-Glucose 6-phosphate + NADP+ <=> D-Glucono-1,5-lactone 6-phosphate + NADPH + H+ (R02736, EC 1.1.1.363, 1.1.1.49). Catalysed by glucose-6-phosphate 1-dehydrogenase: zwf (ABVG11_28445). Alternatively: beta-D-Glucose 6-phosphate + NAD+ <=> D-Glucono-1,5-lactone 6-phosphate + NADH + H+ (R10907, EC 1.1.1.363). Catalysed by glucose-6-phosphate 1-dehydrogenase: zwf.
2. D-Glucono-1,5-lactone 6-phosphate => 6-Phospho-D-gluconate. D-Glucono-1,5-lactone 6-phosphate + H2O <=> 6-Phospho-D-gluconate (R02035, EC 3.1.1.31). Catalysed by 6-phosphogluconolactonase: pgl (ABVG11_28435).
3. 6-Phospho-D-gluconate => D-Ribulose 5-phosphate. 6-Phospho-D-gluconate + NADP+ <=> D-Ribulose 5-phosphate + CO2 + NADPH + H+ (R01528, EC 1.1.1.44). Catalysed by 6-phosphogluconate dehydrogenase: gnd (ABVG11_18720), gndA (ABVG11_35090). Alternatively: 6-Phospho-D-gluconate + NAD+ <=> D-Ribulose 5-phosphate + CO2 + NADH + H+ (R10221, EC 1.1.1.343). Catalysed by 6-phosphogluconate dehydrogenase: gnd, gndA.

[Pentose phosphate pathway (Pentose phosphate cycle) (module M00004, partly present)]
1. beta-D-Glucose 6-phosphate => D-Glucono-1,5-lactone 6-phosphate. Reaction R02736 (zwf), as in step 1 of module M00006. Alternatively: Reaction R10907 (zwf), as in step 1 of module M00006.
2. D-Glucono-1,5-lactone 6-phosphate => 6-Phospho-D-gluconate. Reaction R02035 (pgl), as in step 2 of module M00006.
3. 6-Phospho-D-gluconate => D-Ribulose 5-phosphate. Reaction R01528 (gnd, gndA), as in step 3 of module M00006. Alternatively: Reaction R10221 (gnd, gndA), as in step 3 of module M00006.
4. D-Ribulose 5-phosphate <=> D-Xylulose 5-phosphate. Reaction R01529.
5. From the product of step 3: D-Ribulose 5-phosphate <=> D-Ribose 5-phosphate. D-Ribose 5-phosphate <=> D-Ribulose 5-phosphate (R01056, EC 5.3.1.6). Catalysed by ribose 5-phosphate isomerase B: ABVG11_24970.
6. D-Ribose 5-phosphate + D-Xylulose 5-phosphate <=> Sedoheptulose 7-phosphate + D-Glyceraldehyde 3-phosphate. Reaction R01641.
7. Sedoheptulose 7-phosphate + D-Glyceraldehyde 3-phosphate <=> D-Erythrose 4-phosphate + D-Fructose 6-phosphate (R08575, EC 2.2.1.2). Catalysed by transaldolase: tal (ABVG11_28450).
8. D-Erythrose 4-phosphate + D-Xylulose 5-phosphate <=> D-Fructose 6-phosphate + D-Glyceraldehyde 3-phosphate. Reaction R01067.
9. D-Fructose 6-phosphate <=> alpha-D-Glucose 6-phosphate. alpha-D-Glucose 6-phosphate <=> D-Fructose 6-phosphate (R13199, EC 5.3.1.9). Catalysed by glucose-6-phosphate isomerase: pgi (ABVG11_28430).
10. alpha-D-Glucose 6-phosphate <=> beta-D-Glucose 6-phosphate (R02739, EC 5.3.1.9). Catalysed by glucose-6-phosphate isomerase: pgi.

[Further reactions]
- D-Fructose 6-phosphate => D-Fructose 1,6-bisphosphate. ATP + D-Fructose 6-phosphate <=> ADP + D-Fructose 1,6-bisphosphate (R00756, EC 2.7.1.11). Catalysed by ATP-dependent phosphofructokinase / diphosphate-dependent phosphofructokinase: ABVG11_12220.
- D-Fructose 6-phosphate <=> D-Fructose 1,6-bisphosphate. Diphosphate + D-Fructose 6-phosphate <=> Orthophosphate + D-Fructose 1,6-bisphosphate (R00764, EC 2.7.1.90). Catalysed by ATP-dependent phosphofructokinase / diphosphate-dependent phosphofructokinase: ABVG11_12220.
- D-Fructose 1,6-bisphosphate => D-Fructose 6-phosphate. D-Fructose 1,6-bisphosphate + H2O <=> D-Fructose 6-phosphate + Orthophosphate (R00762, EC 3.1.3.11). Catalysed by fructose-1,6-bisphosphatase II: glpX (ABVG11_14010).
- alpha-D-Glucose 6-phosphate <=> beta-D-Fructose 6-phosphate (R02740, EC 5.3.1.9). Catalysed by glucose-6-phosphate isomerase: pgi.
- D-Gluconic acid => 6-Phospho-D-gluconate. ATP + D-Gluconic acid <=> ADP + 6-Phospho-D-gluconate (R01737, EC 2.7.1.12). Catalysed by gluconokinase: ABVG11_22315.
- D-Ribose <=> D-Ribose 5-phosphate. ATP + D-Ribose <=> ADP + D-Ribose 5-phosphate (R01051, EC 2.7.1.15). Catalysed by ribokinase: rbsK (ABVG11_24590).
- Deoxyribose <=> 2-Deoxy-D-ribose 5-phosphate. 2-Deoxy-D-ribose 5-phosphate + ADP <=> Deoxyribose + ATP (R02750, EC 2.7.1.15). Catalysed by ribokinase: rbsK.

[Modules complete in this genome]
- Pentose phosphate pathway, oxidative phase, glucose-6P => ribulose-5P (M00006)
- Pentose phosphate pathway, non-oxidative phase, fructose-6P => ribose-5P (M00007)
